Pathway: Arginine biosynthesis - Janibacter cremeus
KEGG pathway jcr00220
Organism: Janibacter cremeus (Prokaryotes > Bacteria > Actinomycetota > Janibacter)
The steps and any description are KEGG's general ones. This genome's genes are matched to them by orthology.
Only part of this genome's gene assignments is listed here.
Class: Metabolism > Amino acid metabolism

Ornithine biosynthesis, glutamate => ornithine (module M00028, complete in this genome)
(1) L-Glutamate => N-Acetyl-L-glutamate. Acetyl-CoA + L-Glutamate <=> CoA + N-Acetyl-L-glutamate (R00259, EC 2.3.1.1). Catalysed by amino-acid N-acetyltransferase: O9K63_08845; glutamate N-acetyltransferase / amino-acid N-acetyltransferase: argJ (O9K63_05765); N-acetylglutamate synthase: O9K63_16090.
(2) N-Acetyl-L-glutamate => N-Acetyl-L-glutamate 5-phosphate. ATP + N-Acetyl-L-glutamate <=> ADP + N-Acetyl-L-glutamate 5-phosphate (R02649, EC 2.7.2.8). Catalysed by acetylglutamate kinase: argB (O9K63_05760).
(3) N-Acetyl-L-glutamate 5-phosphate => N-Acetyl-L-glutamate 5-semialdehyde. N-Acetyl-L-glutamate 5-semialdehyde + Orthophosphate + NADP+ <=> N-Acetyl-L-glutamate 5-phosphate + NADPH + H+ (R03443, EC 1.2.1.38). Catalysed by N-acetyl-gamma-glutamyl-phosphate reductase: argC (O9K63_05770).
(4) N-Acetyl-L-glutamate 5-semialdehyde => N-Acetylornithine. N-Acetylornithine + 2-Oxoglutarate <=> N-Acetyl-L-glutamate 5-semialdehyde + L-Glutamate (R02283, EC 2.6.1.11). Catalysed by acetylornithine/N-succinyldiaminopimelate aminotransferase: O9K63_05755.
(5) N-Acetylornithine <=> L-Ornithine. N-Acetylornithine + L-Glutamate <=> L-Ornithine + N-Acetyl-L-glutamate (R02282, EC 2.3.1.35). Catalysed by glutamate N-acetyltransferase / amino-acid N-acetyltransferase: argJ.

Arginine biosynthesis, ornithine => arginine (module M00844, complete in this genome)
(1) Carbamoyl phosphate + L-Ornithine => L-Citrulline. Carbamoyl phosphate + L-Ornithine <=> Orthophosphate + L-Citrulline (R01398, EC 2.1.3.3). Catalysed by ornithine carbamoyltransferase: argF (O9K63_05750).
(2) L-Citrulline + L-Aspartate => N-(L-Arginino)succinate. ATP + L-Citrulline + L-Aspartate <=> AMP + Diphosphate + N-(L-Arginino)succinate (R01954, EC 6.3.4.5). Catalysed by argininosuccinate synthase: argG (O9K63_06015).
(3) N-(L-Arginino)succinate => L-Arginine + Fumarate. N-(L-Arginino)succinate <=> Fumarate + L-Arginine (R01086, EC 4.3.2.1). Catalysed by argininosuccinate lyase: argH (O9K63_05740).

Ornithine-ammonia cycle (module M00978, partly present)
(1) Ammonia => L-Glutamine. ATP + L-Glutamate + Ammonia <=> ADP + Orthophosphate + L-Glutamine (R00253, EC 6.3.1.2). Catalysed by glutamine synthetase: glnA (O9K63_03510), O9K63_05865.
(2) L-Glutamine => Carbamoyl phosphate. 2 ATP + L-Glutamine + HCO3- + H2O <=> 2 ADP + Orthophosphate + L-Glutamate + Carbamoyl phosphate (R00575, EC 6.3.5.5). Catalysed by carbamoyl-phosphate synthase large subunit: carB (O9K63_05515); carbamoyl-phosphate synthase small subunit: carA (O9K63_05520).
(3) Carbamoyl phosphate => L-Citrulline. Reaction R01398 (argF), as in step 1 of module M00844.
(4) L-Citrulline => N-(L-Arginino)succinate. Reaction R01954 (argG), as in step 2 of module M00844.
(5) N-(L-Arginino)succinate => L-Arginine. Reaction R01086 (argH), as in step 3 of module M00844.
(6) L-Arginine => CO2 + Ammonia. Reaction R13308.

Further reactions
- L-Glutamate <=> Ammonia. L-Glutamate + NAD+ + H2O <=> 2-Oxoglutarate + Ammonia + NADH + H+ (R00243, EC 1.4.1.2, 1.4.1.3). Catalysed by glutamate dehydrogenase (NAD(P)+): O9K63_09800, O9K63_11335; glutamate dehydrogenase: O9K63_07515.
- L-Glutamate <=> Ammonia. L-Glutamate + NADP+ + H2O <=> 2-Oxoglutarate + Ammonia + NADPH + H+ (R00248, EC 1.4.1.3, 1.4.1.4). Catalysed by glutamate dehydrogenase (NAD(P)+): O9K63_09800, O9K63_11335; glutamate dehydrogenase (NADP+): gdhA (O9K63_13265).
- L-Glutamine => Ammonia. L-Glutamine + H2O <=> L-Glutamate + Ammonia (R00256, EC 3.5.1.2, 6.3.5.5). Catalysed by glutaminase: O9K63_11510; carbamoyl-phosphate synthase large subunit: carB; carbamoyl-phosphate synthase small subunit: carA; phosphoribosylformylglycinamidine synthase subunit PurQ / glutaminase: purQ (O9K63_13645).
- 2-Oxoglutarate => L-Glutamate. L-Alanine + 2-Oxoglutarate <=> Pyruvate + L-Glutamate (R00258, EC 2.6.1.2). Catalysed by alanine-synthesizing transaminase: O9K63_09655.

Modules complete in this genome
- Ornithine biosynthesis, glutamate => ornithine (M00028)
- Arginine biosynthesis, ornithine => arginine (M00844)
